Organism: Roseburia porci. Proteins placed by automatic annotation (unreviewed entries).

Member: beta-ketoacyl-[acyl-carrier-protein] synthase III (EC 2.3.1.180); branched-chain beta-ketoacyl-[acyl-carrier-protein] synthase (EC 2.3.1.300). Genes: fabH (FYJ75_12645, A0A6L5YTP0)
  malonyl-[ACP] + acetyl-CoA + H(+) = 3-oxobutanoyl-[ACP] + CO2 + CoA [RHEA:12080]
  2-methylpropanoyl-CoA + malonyl-[ACP] + H(+) = 4-methyl-3-oxopentanoyl-[ACP] + CO2 + CoA [RHEA:42268]
  3-methylbutanoyl-CoA + malonyl-[ACP] + H(+) = 5-methyl-3-oxohexanoyl-[ACP] + CO2 + CoA [RHEA:42272]
  (2S)-2-methylbutanoyl-CoA + malonyl-[ACP] + H(+) = (4S)-4-methyl-3-oxohexanoyl-[ACP] + CO2 + CoA [RHEA:42276]
Member: 3-oxoacyl-[acyl-carrier-protein] reductase (EC 1.1.1.100). Genes: fabG (FYJ75_12665, A0A6L5YTU0)
  a (3R)-hydroxyacyl-[ACP] + NADP(+) = a 3-oxoacyl-[ACP] + NADPH + H(+) [RHEA:17397]
Member: beta-ketoacyl-[acyl-carrier-protein] synthase I (EC 2.3.1.41); beta-ketoacyl-[acyl-carrier-protein] synthase II (EC 2.3.1.179). Genes: fabF (FYJ75_12660, A0A6L5YTG1)
  a fatty acyl-[ACP] + malonyl-[ACP] + H(+) = a 3-oxoacyl-[ACP] + holo-[ACP] + CO2 [RHEA:22836]
  (9Z)-hexadecenoyl-[ACP] + malonyl-[ACP] + H(+) = 3-oxo-(11Z)-octadecenoyl-[ACP] + holo-[ACP] + CO2 [RHEA:55040]
Other members. Genes: acpP (FYJ75_00580, A0A6L5YML3), acpP (FYJ75_12680, A0A6L5YUJ8)

Pathway: fatty acid biosynthesis (lipid metabolism) in Roseburia porci.
